Organism: Homo sapiens

Components:
CLK1 (Dual specificity protein kinase CLK1, UniProt P49759)
RBBP6 (E3 ubiquitin-protein ligase RBBP6, UniProt Q7Z6E9)

hu.MAP: huMAP3_05341.1
Evidence: machine learning method evidence used in automatic assertion (ECO:0008004)

Complex: Predicted complex CLK1-RBBP6
Complex Portal accession: CPX-10776